# Carbon fixation pathways in prokaryotes - Shewanella mesophila
KEGG pathway smes00720
Organism: Shewanella mesophila (Prokaryotes > Bacteria > other Gammaproteobacteria > Shewanella)
Derived from the reference map by orthology, which does not show that the pathway is active here.
Only part of this genome's gene assignments is listed here.
Class: Metabolism > Energy metabolism

## Phosphate acetyltransferase-acetate kinase pathway, acetyl-CoA => acetate (module M00579, complete in this genome)
Step 1: Acetyl-CoA <=> Acetyl phosphate. Acetyl-CoA + Orthophosphate <=> CoA + Acetyl phosphate (R00230, EC 2.3.1.8). Catalysed by phosphate acetyltransferase: pta (K0I73_07325).
Step 2: Acetyl phosphate <=> Acetate. ATP + Acetate <=> ADP + Acetyl phosphate (R00315, EC 2.7.2.1). Catalysed by acetate kinase: ackA (K0I73_07330).

## Reductive citrate cycle (Arnon-Buchanan cycle) (module M00173, partly present)
Step 1: Acetyl-CoA => Pyruvate. Reaction R01196 or R10866.
Step 2: Pyruvate => Phosphoenolpyruvate. ATP + Pyruvate + H2O <=> AMP + Phosphoenolpyruvate + Orthophosphate (R00199, EC 2.7.9.2). Catalysed by pyruvate, water dikinase: ppsA (K0I73_11440).
Step 3: Phosphoenolpyruvate => Oxaloacetate. Orthophosphate + Oxaloacetate <=> H2O + Phosphoenolpyruvate + CO2 (R00345, EC 4.1.1.31). Catalysed by phosphoenolpyruvate carboxylase: ppc (K0I73_00970).
Step 4: Oxaloacetate => (S)-Malate. (S)-Malate + NAD+ <=> Oxaloacetate + NADH + H+ (R00342, EC 1.1.1.37). Catalysed by malate dehydrogenase: mdh (K0I73_14800).
Step 5: (S)-Malate <=> Fumarate. (S)-Malate <=> Fumarate + H2O (R01082, EC 4.2.1.2). Catalysed by fumarate hydratase, class I: K0I73_09800; fumarate hydratase, class II: K0I73_00310.
Step 6: Fumarate <=> Succinate. Quinone + Succinate <=> Hydroquinone + Fumarate (R02164, EC 1.3.5.1). Catalysed by succinate dehydrogenase flavoprotein subunit: K0I73_01560; succinate dehydrogenase flavoprotein subunit: sdhA (K0I73_07740); succinate dehydrogenase iron-sulfur subunit: K0I73_07745; succinate dehydrogenase cytochrome b subunit: sdhC (K0I73_07730); succinate dehydrogenase membrane anchor subunit: sdhD (K0I73_07735); succinate dehydrogenase iron-sulfur subunit: K0I73_01565.
Step 7: Succinate => Succinyl-CoA. ATP + Succinate + CoA <=> ADP + Orthophosphate + Succinyl-CoA (R00405, EC 6.2.1.5). Catalysed by succinyl-CoA synthetase alpha subunit: sucD (K0I73_07765); succinyl-CoA synthetase beta subunit: sucC (K0I73_07760).
Step 8: Succinyl-CoA => 2-Oxoglutarate. Reaction R01197.
Step 9: 2-Oxoglutarate => Isocitrate. Isocitrate + NADP+ <=> 2-Oxoglutarate + CO2 + NADPH + H+ (R00267, EC 1.1.1.42). Catalysed by isocitrate dehydrogenase: K0I73_11375.
Step 10: Isocitrate => cis-Aconitate. Isocitrate <=> cis-Aconitate + H2O (R01900, EC 4.2.1.3). Catalysed by aconitate hydratase 2 / 2-methylisocitrate dehydratase: acnB (K0I73_02230).
Step 11: cis-Aconitate => Citrate. Citrate <=> cis-Aconitate + H2O (R01325, EC 4.2.1.3). Catalysed by aconitate hydratase 2 / 2-methylisocitrate dehydratase: acnB.
Step 12: Citrate => (3S)-Citryl-CoA. Reaction R01322.
Step 13: (3S)-Citryl-CoA => Oxaloacetate + Acetyl-CoA. Reaction R00354.

## Further reactions
- Acetyl-CoA => Malonyl-CoA. ATP + Acetyl-CoA + HCO3- <=> ADP + Orthophosphate + Malonyl-CoA (R00742, EC 6.4.1.2). Catalysed by acetyl-CoA carboxylase, biotin carboxylase subunit: accC (K0I73_02535); acetyl-CoA carboxylase biotin carboxyl carrier protein: accB (K0I73_02540).
- Acetoacetyl-CoA => Acetyl-CoA. 2 Acetyl-CoA <=> CoA + Acetoacetyl-CoA (R00238, EC 2.3.1.9). Catalysed by acetyl-CoA C-acetyltransferase: K0I73_07810.
- Formate + Tetrahydrofolate => 10-Formyltetrahydrofolate. Tetrahydrofolate + Formate + ATP <=> ADP + Orthophosphate + 10-Formyltetrahydrofolate (R00943, EC 6.3.4.3). Catalysed by formate--tetrahydrofolate ligase: K0I73_01985.
- 10-Formyltetrahydrofolate => 5,10-Methenyltetrahydrofolate. 5,10-Methenyltetrahydrofolate + H2O <=> 10-Formyltetrahydrofolate + H+ (R01655, EC 3.5.4.9). Catalysed by methylenetetrahydrofolate dehydrogenase (NADP+) / methenyltetrahydrofolate cyclohydrolase: folD (K0I73_06760).
- 5,10-Methenyltetrahydrofolate => 5,10-Methylenetetrahydrofolate. 5,10-Methylenetetrahydrofolate + NADP+ <=> 5,10-Methenyltetrahydrofolate + NADPH (R01220, EC 1.5.1.5). Catalysed by methylenetetrahydrofolate dehydrogenase (NADP+) / methenyltetrahydrofolate cyclohydrolase: folD.
- 5,10-Methylenetetrahydrofolate => 5-Methyltetrahydrofolate. 5-Methyltetrahydrofolate + NAD+ <=> 5,10-Methylenetetrahydrofolate + NADH + H+ (R07168, EC 1.5.1.54). Catalysed by methylenetetrahydrofolate reductase (NADH): metF (K0I73_16525).
- Fumarate <=> Succinate. Succinate + 2 Ferricytochrome c <=> Fumarate + 2 Ferrocytochrome c (R13137, EC 1.3.2.4). Catalysed by fumarate reductase (cytochrome): K0I73_03760.
- Acetate => Acetyl-CoA. ATP + Acetate + CoA <=> AMP + Diphosphate + Acetyl-CoA (R00235, EC 6.2.1.1). Catalysed by acetyl-CoA synthetase: acs (K0I73_11505).

## Modules complete in this genome
- Phosphate acetyltransferase-acetate kinase pathway, acetyl-CoA => acetate (M00579)
